# Phosphonate and phosphinate metabolism - Arvicola amphibius (Eurasian water vole)
KEGG pathway aamp00440
Organism: Arvicola amphibius (Eurasian water vole) (Eukaryotes > Animals > Mammals > Rodents)
Projected from a reference pathway through KEGG orthologs, so not all of it need apply to this organism.
Class: Metabolism > Metabolism of other amino acids

Natural products containing carbon-phosphorous bonds, so-called C-P compounds, are derivatives of phosphonate and phosphinate with substitution of alkyl group for hydrogen of phosphorus-hydrogen bonds. C-P compounds have been found in many organisms, but only protists and bacteria, mostly Actinobacteria, have biosynthetic capacity. A common reaction in the biosynthetic pathway is C-P bond forming reaction from phosphoenolpyruvate (PEP) to phosphonopyruvate (PnPy) catalyzed by PEP phosphomutase. 2-Aminoethylphosphonate (AEP) is the most abundant C-P compound in the natural world. AEP derivatives include phosphonoprotein, phosphonoglycan, and phosphonolipid. Other known C-P compounds are bioactive substances used in medicine (antibiotics) and agriculture (herbicide) such as fosfomycin, FR-33289, rhizocticin, and bialaphos.

## Reactions
2-Aminoethylphosphonate => CMP-2-aminoethylphosphonate. CTP + 2-Aminoethylphosphonate <=> Diphosphate + CMP-2-aminoethylphosphonate (R04247, EC 2.7.7.14). Catalysed by ethanolamine-phosphate cytidylyltransferase: Pcyt2 (119812486).
CMP-2-aminoethylphosphonate => Diacylglyceryl-2-aminoethylphosphonate. CMP-2-aminoethylphosphonate + 1,2-Diacyl-sn-glycerol <=> CMP + Diacylglyceryl-2-aminoethylphosphonate (R04920, EC 2.7.8.1). Catalysed by ethanolaminephosphotransferase: Selenoi (119806671); choline/ethanolamine phosphotransferase: Cept1 (119800778).
N-Trimethyl-2-aminoethylphosphonate => CMP-N-trimethyl-2-aminoethylphosphonate. CTP + N-Trimethyl-2-aminoethylphosphonate <=> Diphosphate + CMP-N-trimethyl-2-aminoethylphosphonate (R02590, EC 2.7.7.15). Catalysed by choline-phosphate cytidylyltransferase: Pcyt1b (119805291), Pcyt1a (119824814).
CMP-N-trimethyl-2-aminoethylphosphonate => Diacylglyceryl-N-trimethyl-2-aminoethylphosphonate. CMP-N-trimethyl-2-aminoethylphosphonate + 1,2-Diacyl-sn-glycerol <=> CMP + Diacylglyceryl-N-trimethyl-2-aminoethylphosphonate (R04922, EC 2.7.8.2). Catalysed by diacylglycerol cholinephosphotransferase: Chpt1 (119803311); choline/ethanolamine phosphotransferase: Cept1.
